L-threonine degradation via oxydo-reductase pathway in Halocynthiibacter styelae

Class: Amino-acid degradation. Proteins placed by automatic annotation (unreviewed entries).

Sub-pathway: glycine from L-threonine
Step 2 of 2: glycine C-acetyltransferase (EC 2.3.1.29). Genes: kbl (H1D41_15455, A0A8J7IZ68)
  glycine + acetyl-CoA = (2S)-2-amino-3-oxobutanoate + CoA [RHEA:20736]
